One subsystem of Gut microbiome atlas model msp_1873, a genome-scale metabolic model of unclassified Clostridiales 2 (metagenomic species pangenome msp_1873): 15 reactions.
The model file names no subsystems; reactions are grouped by the subsystem or pathway that their identifiers have in BiGG, VMH, KEGG or MetaCyc, so a group may be only a fragment of its pathway.

reaction | equation | compartment | EC | gene rule | PMID
2-Phospho-D-glycerate hydro-lyase | 2-Phospho-D-glycerate ⇌ H2O + Phosphoenolpyruvate | cytosol | 4.2.1.11 | - | -
ATP:pyruvate O2-phosphotransferase | ADP + Phosphoenolpyruvate → ATP + Pyruvate | cytosol | 2.7.1.40 | - | -
pyruvate:thiamin diphosphate acetaldehydetransferase | Pyruvate + TPP + H+ → CO2 + 2-Hydroxyethyl-ThPP | cytosol | 1.2.4.1, 2.2.1.6, 4.1.1.1 | - | -
(S)-Lactate:NAD+ oxidoreductase | NADH + Pyruvate + H+ → NAD + L-Lactate | cytosol | 1.1.1.27 | - | -
pyruvate:ferredoxin 2-oxidoreductase (CoA-acetylating) | CoA + Pyruvate + 2 Oxidizedferredoxin → CO2 + Acetyl-CoA + 2 H+ + 2 Reducedferredoxin | cytosol | 1.2.7.1 | - | -
Ethanol:NAD+ oxidoreductase | NAD + Ethanol ⇌ NADH + H+ + Acetaldehyde | cytosol | 1.1.1.1, 1.1.1.71 | - | -
alpha-D-Glucose 1-phosphate 1,6-phosphomutase | Glucose-1-phosphate ⇌ D-glucose-6-phosphate | cytosol | 5.4.2.2, 5.4.2.5 | - | -
alpha-D-Glucose 6-phosphate ketol-isomerase | D-glucose-6-phosphate ⇌ beta-D-Glucose 6-phosphate | cytosol | 5.1.3.15, 5.3.1.9 | - | -
beta-D-Glucose 6-phosphate ketol-isomerase | beta-D-Glucose 6-phosphate ⇌ D-fructose-6-phosphate | cytosol | 5.3.1.9 | - | -
D-Glyceraldehyde-3-phosphate ketol-isomerase | Glyceraldehyde3-phosphate ⇌ Glycerone-phosphate | cytosol | 5.3.1.1 | - | -
D-glyceraldehyde 3-phosphate:NADP+ oxidoreductase | H2O + NADP + Glyceraldehyde3-phosphate → NADPH + 2 H+ + 3-Phosphoglycerate | cytosol | 1.2.1.9 | - | -
2-Phospho-D-glycerate 2,3-phosphomutase | 2-Phospho-D-glycerate ⇌ 3-Phosphoglycerate | cytosol | 5.4.2.1, 5.4.2.4 | - | -
D-Glyceraldehyde-3-phosphate:NAD+ oxidoreductase(phosphorylating) | NAD + Phosphate + Glyceraldehyde3-phosphate ⇌ NADH + 1,3-Bisphospho-D-glycerate | cytosol | 1.2.1.12, 1.2.1.13, 1.2.1.59 | - | -
ATP:3-phospho-D-glycerate 1-phosphotransferase | ADP + 1,3-Bisphospho-D-glycerate → ATP + H+ + 3-Phosphoglycerate | cytosol | 2.7.2.3 | - | -
ATP:D-glucose 6-phosphotransferase | ATP + beta-D-Glucose → ADP + beta-D-Glucose 6-phosphate | cytosol | 2.7.1.1, 2.7.1.2 | - | -

Subsystem: Glycolysis / Gluconeogenesis